MapMan bin: Protein homeostasis > ubiquitin-proteasome system > ubiquitin-fold protein deconjugation
Species: Marchantia polymorpha
Database: MapMan bin assignment (PLAZA 5.0)
Identifier: 19.2.3
Parent bin: Protein homeostasis > ubiquitin-proteasome system
Child terms with annotated genes: Protein homeostasis > ubiquitin-proteasome system > ubiquitin-fold protein deconjugation > ubiquitin deconjugation (22); Protein homeostasis > ubiquitin-proteasome system > ubiquitin-fold protein deconjugation > SUMO deconjugation (3); Protein homeostasis > ubiquitin-proteasome system > ubiquitin-fold protein deconjugation > RUB deconjugation (11); Protein homeostasis > ubiquitin-proteasome system > ubiquitin-fold protein deconjugation > UFM deconjugation (1)

Protein homeostasis > ubiquitin-proteasome system > ubiquitin-fold protein deconjugation > ubiquitin deconjugation (22):
Mapoly0003s0311, Mapoly0004s0060, Mapoly0004s0129, Mapoly0004s0252, Mapoly0004s0306, Mapoly0005s0248, Mapoly0008s0182, Mapoly0010s0017, Mapoly0012s0095, Mapoly0015s0043, Mapoly0015s0108, Mapoly0021s0012, Mapoly0021s0071, Mapoly0033s0017, Mapoly0036s0154, Mapoly0048s0067, Mapoly0053s0037, Mapoly0070s0050, Mapoly0072s0095, Mapoly0105s0022, Mapoly0123s0038, Mapoly0134s0030

Protein homeostasis > ubiquitin-proteasome system > ubiquitin-fold protein deconjugation > SUMO deconjugation (3):
- Mapoly0025s0054
- Mapoly0051s0047
- Mapoly0071s0122

Protein homeostasis > ubiquitin-proteasome system > ubiquitin-fold protein deconjugation > RUB deconjugation (11):
Mapoly0005s0216, Mapoly0006s0112, Mapoly0009s0037, Mapoly0021s0071, Mapoly0035s0029, Mapoly0036s0096, Mapoly0041s0006, Mapoly0063s0071, Mapoly0070s0050, Mapoly0072s0034, Mapoly0151s0043

Protein homeostasis > ubiquitin-proteasome system > ubiquitin-fold protein deconjugation > UFM deconjugation (1):
Mapoly0004s0201
